Glycosylphosphatidylinositol-anchor biosynthesis in Amycolatopsis rhizosphaerae

Class: Glycolipid biosynthesis. Proteins placed by automatic annotation (unreviewed entries).

Other members. Genes: FNH05_04255 (A0A558DHS5)
